Pathway: Steroid biosynthesis - Lysinibacillus irui
KEGG pathway liu00100
Organism: Lysinibacillus irui (Prokaryotes > Bacteria > Bacilli > Lysinibacillus)
Genes are placed on KEGG's reference pathway by orthology. The organism may not use every step.
Only part of this genome's gene assignments is listed here.
Class: Metabolism > Lipid metabolism

Reactions:
* trans,trans-Farnesyl diphosphate => Presqualene diphosphate. 2 trans,trans-Farnesyl diphosphate <=> Diphosphate + Presqualene diphosphate (R00702, EC 2.5.1.21). Catalysed by farnesyl-diphosphate farnesyltransferase: OU989_07675.
* Presqualene diphosphate => Squalene. Presqualene diphosphate + NADPH + H+ <=> Diphosphate + Squalene + NADP+ (R02872, EC 2.5.1.21). Catalysed by farnesyl-diphosphate farnesyltransferase: OU989_07675.
